L-homocysteine biosynthesis in Phlebiopsis gigantea 11061_1 CR5-6

Class: Amino-acid biosynthesis. Proteins placed by automatic annotation (unreviewed entries).

Sub-pathway: L-homocysteine from S-adenosyl-L-homocysteine
Step 1 of 1: adenosylhomocysteinase (EC 3.13.2.1). Genes: PHLGIDRAFT_125901 (A0A0C3S372)
  S-adenosyl-L-homocysteine + H2O = L-homocysteine + adenosine [RHEA:21708]
